Organism: Canis familiaris

Inferred computationally, by protein orthology, from the curated human pathway; names of forms and residue numbers follow that pathway's proteins.

Steps in order:

Reaction 1: RUNX3 translocates to the nucleus
Reaction: RUNX3 [cytosol] => RUNX3 [nucleoplasm]
Activated by: Dimeric TGFB1 [extracellular region]
Inhibited by: phospho-SRC {N-myristoylglycine at 2, O4'-phospho-L-tyrosine at 419} [plasma membrane]
Where:
  Dimeric TGFB1 = complex of 2 TGFB1
References, PMID: 20100835, 16140942
Next: step 2, step 9, step 8
Leads on, in another pathway, to: RUNX3 binds TP53; RUNX3 binds the NOTCH1 coactivator complex; RUNX3 binds CTNNB1:TCF7L2,(LEF1,TCF7L1,TCF7); RUNX3 binds TEADs and YAP1; RUNX3 binds ZFHX3; RUNX3 binds SMAD3 and SMAD4

Reaction 2: MDM2 binds RUNX3
Reaction: RUNX3 + p-S166,S188-MDM2 dimer => RUNX3:p-S166,S188-MDM2 dimer
Location: nucleoplasm
Where:
  p-S166,S188-MDM2 dimer = complex of 2 p-S166,S188-MDM2
  p-S166,S188-MDM2: with O-phospho-L-serine at 166, O-phospho-L-serine at 188
  RUNX3:p-S166,S188-MDM2 dimer = complex of RUNX3, p-S166,S188-MDM2 dimer
References, PMID: 19808967
Follows, from another pathway: MDM2 forms homo- or heterodimers
Next: step 3

Reaction 3: MDM2 polyubiquitinates RUNX3
Reaction: RUNX3:p-S166,S188-MDM2 dimer + 6 Ubiquitin => PolyUb-K94,K148-RUNX3 + p-S166,S188-MDM2 dimer
Location: nucleoplasm
Catalyst: RUNX3:p-S166,S188-MDM2 dimer, ubiquitin protein ligase activity (active unit: p-S166,S188-MDM2 dimer) (EC 2.3.2.-)
Where:
  Ubiquitin = any of RPS27A(1-76) homologue A0A8I3NUE4, UBA52(1-76) homologue A0A8I3PFZ3, RPS27A(1-76), UBA52(1-76)
  PolyUb-K94,K148-RUNX3: with ubiquitinylated lysine at 94, ubiquitinylated lysine at 148
References, PMID: 19808967
Next: step 4

Reaction 4: Polyubiquitinated RUNX3 translocates to the cytosol
Reaction: PolyUb-K94,K148-RUNX3 [nucleoplasm] => PolyUb-K94,K148-RUNX3 [cytosol]
References, PMID: 19808967
Next: step 5

Reaction 5: Polyubiquitinated RUNX3 is degraded by the proteasome
Reaction: PolyUb-K94,K148-RUNX3 => 6 ubiquitin
Location: cytosol
Catalyst: 26S proteasome [nucleoplasm], endopeptidase activity
Where:
  ubiquitin = any of RPS27A(1-76) homologue A0A8I3NUE4, UBA52(1-76) homologue A0A8I3PFZ3, RPS27A(1-76), UBA52(1-76)
  26S proteasome = complex of 19S regulatory particle, 20S core particle
  19S regulatory particle = complex of 19S RP base, 19S RP lid
  19S RP base = complex of PSMD1, PSMC4:PSMC5, ADRM1, PSMC3:PSMC6, PSMC2:PSMC1:PSMD2
  PSMC4:PSMC5 = complex of PSMC4, PSMC5
  PSMC3:PSMC6 = complex of PSMC3, PSMC6
  PSMC2:PSMC1:PSMD2 = complex of PSMC2:PSMC1, PSMD2
  PSMC2:PSMC1 = complex of Homologues of PSMC1, PSMC2
  Homologues of PSMC1 = any of PSMC1, A0A8I3P6M7
  19S RP lid = complex of 19S RP lid particle 2, PSMD8
  19S RP lid particle 2 = complex of 19S RP Lid Module 1, 19S RP lid particle 3
  19S RP Lid Module 1 = complex of PSMD11, PSMD7:PSMD12:PSMD13:PSMD14
  PSMD7:PSMD12:PSMD13:PSMD14 = complex of PSMD13, PSMD7, Ghost homologue of PSMD14, PSMD12
  19S RP lid particle 3 = complex of Ghost homologue of SEM1, PSMD6, PSMD3
  20S core particle = complex of 2 20S CP outer ring, 2 20S CP inner ring
  20S CP outer ring = complex of PSMA2, PSMA4, PSMA1, PSMA7, Homologues of PSMA6, PSMA3, PSMA5
  Homologues of PSMA6 = any of PSMA6 (LOC100686569), A0A8I3PJW0
  20S CP inner ring = complex of PSMB3, PSMB5(60-263), PSMB6(35-239), PSMB7(44-277), PSMB1(29-241), PSMB2, Ghost homologue of PSMB4
References, PMID: 19808967

Reaction 6: RUNX3 binds SRC
Reaction: RUNX3 [cytosol] + phospho-SRC {N-myristoylglycine at 2, O4'-phospho-L-tyrosine at 419} [plasma membrane] => MyrG-p-Y419-SRC:RUNX3 [plasma membrane]
Where:
  MyrG-p-Y419-SRC:RUNX3 = complex of RUNX3, phospho-SRC {N-myristoylglycine at 2, O4'-phospho-L-tyrosine at 419}
References, PMID: 20100835
Next: step 7

Reaction 7: SRC phosphorylates RUNX3
Reaction: ATP [cytosol] + MyrG-p-Y419-SRC:RUNX3 [plasma membrane] => p-Y-RUNX3 [cytosol] + phospho-SRC {N-myristoylglycine at 2, O4'-phospho-L-tyrosine at 419} [plasma membrane] + ADP [cytosol]
Catalyst: MyrG-p-Y419-SRC:RUNX3 [plasma membrane], protein tyrosine kinase activity (active unit: phospho-SRC {N-myristoylglycine at 2, O4'-phospho-L-tyrosine at 419}) (EC 2.7.10.2)
Where:
  p-Y-RUNX3: with O4'-phospho-L-tyrosine
References, PMID: 20100835

Reaction 8: SMURFs ubiquitinate RUNX3
Reaction: RUNX3 + 3 Ubiquitin => PolyUb-RUNX3
Location: nucleoplasm
Catalyst: SMURF, ubiquitin protein ligase activity (EC 2.3.2.-)
Inhibited by: EP300
Where:
  PolyUb-RUNX3: with ubiquitinylated lysine
  SMURF = any of SMURF1, SMURF2
References, PMID: 15138260

Reaction 9: CBFB binds RUNX3
Reaction: RUNX3 + CBFB => RUNX3:CBFB
Location: nucleoplasm
Where:
  RUNX3:CBFB = complex of RUNX3, CBFB
References, PMID: 12093746, 23333304, 15386419, 12776174, 12352981
Leads on, in another pathway, to: RUNX3 binds EP300

Participating genes (43): A0A8I3NUE4, A0A8I3P6M7, A0A8I3PFZ3, A0A8I3PJW0, ADRM1, CBFB, EP300, LOC100686569, MDM2, PSMA1, PSMA2, PSMA3, PSMA4, PSMA5, PSMA7, PSMB1, PSMB2, PSMB3, PSMB5, PSMB6, PSMB7, PSMC1, PSMC2, PSMC3, PSMC4, PSMC5, PSMC6, PSMD1, PSMD11, PSMD12, PSMD13, PSMD2, PSMD3, PSMD6, PSMD7, PSMD8, RPS27A, RUNX3, SMURF1, SMURF2, SRC, TGFB1, UBA52

Name of the pathway: Regulation of RUNX3 expression and activity
Reactome R-CFA-8941858

Parent pathway: Transcriptional regulation by RUNX3

References, PMID: 15138260, 23333304, 27048832, 19808967, 15156175, 20100835, 18767071, 26004068, 20176475, 18850007